One subsystem of EMBL GEMs Micromonospora inositola DSM 43819, a genome-scale metabolic model of Micromonospora inositola DSM 43819: 5 reactions and 5 genes.
The model file names no subsystems; reactions are grouped by the subsystem or pathway that their identifiers have in BiGG, VMH, KEGG or MetaCyc, so a group may be only a fragment of its pathway.

reaction | equation | compartment | EC | gene rule | PMID
Acetyl CoA C acyltransferase  decanoyl CoA | Acetyl-CoA + Decanoyl CoA <-> 3-Oxododecanoyl-CoA + CoA | cytosol | 2.3.1.16 | WP_089014446.1 | -
Acetyl CoA C acyltransferase  dodecanoyl CoA | Acetyl-CoA + Dodecanoyl CoA n C120CoA <-> 3-Oxotetradecanoyl-CoA + CoA | cytosol | - | WP_089014446.1 | -
Acyl CoA dehydrogenase  2 methylbutnoyl CoA | O2 + 2 2-Methylbutanoyl-CoA -> 2 H2O + 2 Trans-2-Methylbut-2-enoyl-CoA | cytosol | 1.3.99.2 | WP_089011873.1 or WP_089012184.1 | -
Acyl CoA dehydrogenase  decanoyl CoA | NAD+ + Decanoyl CoA <-> Trans-Dec-2-enoyl-CoA + H+ + NADH | cytosol | 1.1.1, 1.3.99.3 | WP_089011102.1 or WP_089014584.1 | -
Acyl CoA dehydrogenase  dodecanoyl CoA | NAD+ + Dodecanoyl CoA n C120CoA <-> H+ + NADH + Trans Dodec 2 enoyl CoA | cytosol | - | WP_089011102.1 or WP_089014584.1 | -

Genes: WP_089014446.1, WP_089011873.1, WP_089012184.1, WP_089011102.1, WP_089014584.1

Subsystem: Lipids